Organism: Candidatus Nitrosopumilus koreensis AR1. Proteins placed by automatic annotation (unreviewed entries).

Sub-pathway: 5-amino-1-(5-phospho-D-ribosyl)imidazole from N(2)-formyl-N(1)-(5-phospho-D-ribosyl)glycinamide
Step 1 of 2: phosphoribosylformylglycinamidine synthase (EC 6.3.5.3). Genes: purL (NKOR_04295, K0B6I4), purS (NKOR_04275, K0B6X9)
  N(2)-formyl-N(1)-(5-phospho-beta-D-ribosyl)glycinamide + L-glutamine + ATP + H2O = 2-formamido-N(1)-(5-O-phospho-beta-D-ribosyl)acetamidine + L-glutamate + ADP + phosphate + H(+) [RHEA:17129]
Step 2 of 2: phosphoribosylformylglycinamidine cyclo-ligase (EC 6.3.3.1). Genes: purM (NKOR_03035, K0B7S1)
  2-formamido-N(1)-(5-O-phospho-beta-D-ribosyl)acetamidine + ATP = 5-amino-1-(5-phospho-beta-D-ribosyl)imidazole + ADP + phosphate + H(+) [RHEA:23032]

Sub-pathway: 5-amino-1-(5-phospho-D-ribosyl)imidazole-4-carboxylate from 5-amino-1-(5-phospho-D-ribosyl)imidazole (N5-CAIR route)
Step 1 of 2: 5-(carboxyamino)imidazole ribonucleotide synthase (EC 6.3.4.18). Genes: purK (NKOR_04685, K0B400)
  5-amino-1-(5-phospho-beta-D-ribosyl)imidazole + hydrogencarbonate + ATP = 5-carboxyamino-1-(5-phospho-D-ribosyl)imidazole + ADP + phosphate + 2 H(+) [RHEA:19317]
Step 2 of 2: 5-(carboxyamino)imidazole ribonucleotide mutase (EC 5.4.99.18). Genes: purE (NKOR_04690, K0B5T5)
  5-carboxyamino-1-(5-phospho-D-ribosyl)imidazole + H(+) = 5-amino-1-(5-phospho-D-ribosyl)imidazole-4-carboxylate [RHEA:13193]

Sub-pathway: 5-amino-1-(5-phospho-D-ribosyl)imidazole-4-carboxamide from 5-amino-1-(5-phospho-D-ribosyl)imidazole-4-carboxylate
Step 1 of 2: phosphoribosylaminoimidazolesuccinocarboxamide synthase (EC 6.3.2.6). Genes: purC (NKOR_04320, K0B6J0)
  5-amino-1-(5-phospho-D-ribosyl)imidazole-4-carboxylate + L-aspartate + ATP = (2S)-2-[5-amino-1-(5-phospho-beta-D-ribosyl)imidazole-4-carboxamido]succinate + ADP + phosphate + 2 H(+) [RHEA:22628]
Step 2 of 2: adenylosuccinate lyase (EC 4.3.2.2). Genes: NKOR_07965 (K0B7I8)
  (2S)-2-[5-amino-1-(5-phospho-beta-D-ribosyl)imidazole-4-carboxamido]succinate = 5-amino-1-(5-phospho-beta-D-ribosyl)imidazole-4-carboxamide + fumarate [RHEA:23920]
  N(6)-(1,2-dicarboxyethyl)-AMP = fumarate + AMP [RHEA:16853]

Sub-pathway: 5-formamido-1-(5-phospho-D-ribosyl)imidazole-4-carboxamide from 5-amino-1-(5-phospho-D-ribosyl)imidazole-4-carboxamide (formate route)
Step 1 of 1: formate--phosphoribosylaminoimidazolecarboxamide ligase (EC 6.3.4.23). Genes: purP (NKOR_04920, K0B7E2)
  5-amino-1-(5-phospho-beta-D-ribosyl)imidazole-4-carboxamide + formate + ATP = 5-formamido-1-(5-phospho-D-ribosyl)imidazole-4-carboxamide + ADP + phosphate [RHEA:24836]

Sub-pathway: N(1)-(5-phospho-D-ribosyl)glycinamide from 5-phospho-alpha-D-ribose 1-diphosphate
Step 1 of 2: amidophosphoribosyltransferase (EC 2.4.2.14). Genes: purF (NKOR_04300, K0B3S4)
  5-phospho-beta-D-ribosylamine + L-glutamate + diphosphate = 5-phospho-alpha-D-ribose 1-diphosphate + L-glutamine + H2O [RHEA:14905]
Step 2 of 2: phosphoribosylamine--glycine ligase (EC 6.3.4.13). Genes: purD (NKOR_06660, K0B8A8)
  5-phospho-beta-D-ribosylamine + glycine + ATP = N(1)-(5-phospho-beta-D-ribosyl)glycinamide + ADP + phosphate + H(+) [RHEA:17453]

Pathway: IMP biosynthesis via de novo pathway (purine metabolism) in Candidatus Nitrosopumilus koreensis AR1.
